A KEGG organism pathway
Organism: Haloplanus aerogenes (Prokaryotes > Archaea > Methanobacteriota > Haloplanus)
Derived from the reference map by orthology, which does not show that the pathway is active here.

Reaction sequence 1
1. Tetrahydrofolate <=> 5,10-Methylenetetrahydrofolate. 5,10-Methylenetetrahydrofolate + Glycine + H2O <=> Tetrahydrofolate + L-Serine (R00945, EC 2.1.2.1). Catalysed by glycine hydroxymethyltransferase: DU502_14175, DU502_00290.
2. 5,10-Methylenetetrahydrofolate <=> 5,10-Methenyltetrahydrofolate. 5,10-Methylenetetrahydrofolate + NADP+ <=> 5,10-Methenyltetrahydrofolate + NADPH (R01220, EC 1.5.1.5). Catalysed by methylenetetrahydrofolate dehydrogenase (NADP+) / methenyltetrahydrofolate cyclohydrolase: DU502_14160, DU502_10940.
3. 5,10-Methenyltetrahydrofolate <=> 10-Formyltetrahydrofolate. 5,10-Methenyltetrahydrofolate + H2O <=> 10-Formyltetrahydrofolate + H+ (R01655, EC 3.5.4.9). Catalysed by methylenetetrahydrofolate dehydrogenase (NADP+) / methenyltetrahydrofolate cyclohydrolase: DU502_14160, DU502_10940.
4. 10-Formyltetrahydrofolate <=> Tetrahydrofolate. Tetrahydrofolate + Formate + ATP <=> ADP + Orthophosphate + 10-Formyltetrahydrofolate (R00943, EC 6.3.4.3). Catalysed by formate--tetrahydrofolate ligase: DU502_00815.

Further reactions
- Tetrahydrofolate <=> 5,10-Methylenetetrahydrofolate. [Protein]-S8-aminomethyldihydrolipoyllysine + Tetrahydrofolate <=> Dihydrolipoylprotein + 5,10-Methylenetetrahydrofolate + Ammonia (R04125, EC 2.1.2.10). Catalysed by glycine cleavage system T protein (aminomethyltransferase): gcvT (DU502_14270), DU502_16570.
- Dihydrofolate <=> Tetrahydrofolate. Tetrahydrofolate + NAD+ <=> Dihydrofolate + NADH + H+ (R00936, EC 1.5.1.3). Catalysed by dihydrofolate reductase: DU502_12075.
- Dihydrofolate <=> Tetrahydrofolate. Tetrahydrofolate + NADP+ <=> Dihydrofolate + NADPH + H+ (R00939, EC 1.5.1.3). Catalysed by dihydrofolate reductase: DU502_12075.
- 5,10-Methylenetetrahydrofolate <=> Tetrahydrofolate. 5,10-Methylenetetrahydrofolate + dUMP + NADPH + H+ <=> Tetrahydrofolate + dTMP + NADP+ (R06613, EC 2.1.1.148). Catalysed by thymidylate synthase (FAD): thyX (DU502_08580).
- 5,10-Methylenetetrahydrofolate => 5-Methyltetrahydrofolate. 5-Methyltetrahydrofolate + NAD+ <=> 5,10-Methylenetetrahydrofolate + NADH + H+ (R07168, EC 1.5.1.54). Catalysed by methylenetetrahydrofolate reductase (NADH): DU502_15695.
- 5,10-Methenyltetrahydrofolate => Folinic acid. Folinic acid <=> 5,10-Methenyltetrahydrofolate + H2O (R02300, EC 2.1.2.10). Catalysed by glycine cleavage system T protein (aminomethyltransferase): gcvT, DU502_16570.
- Folinic acid => 5,10-Methenyltetrahydrofolate. ATP + Folinic acid + H+ <=> ADP + Orthophosphate + 5,10-Methenyltetrahydrofolate (R02301, EC 6.3.3.2). Catalysed by 5-formyltetrahydrofolate cyclo-ligase: DU502_01645.
- 5,10-Methenyltetrahydrofolate => Tetrahydrofolate. 5'-Phosphoribosylglycinamide + 5,10-Methenyltetrahydrofolate + H2O <=> 5'-Phosphoribosyl-N-formylglycinamide + Tetrahydrofolate (R04326, EC 2.1.2.2). Catalysed by phosphoribosylglycinamide/phosphoribosylaminoimidazolecarboxamide formyltransferase: purH (DU502_09120).
- 10-Formyltetrahydrofolate => Tetrahydrofolate. L-Methionyl-tRNA + 10-Formyltetrahydrofolate <=> Tetrahydrofolate + N-Formylmethionyl-tRNA (R03940, EC 2.1.2.9). Catalysed by methionyl-tRNA formyltransferase: DU502_13550.
- 10-Formyltetrahydrofolate <=> Tetrahydrofolate. 10-Formyltetrahydrofolate + 5'-Phosphoribosylglycinamide <=> Tetrahydrofolate + 5'-Phosphoribosyl-N-formylglycinamide (R04325, EC 2.1.2.2). Catalysed by phosphoribosylglycinamide/phosphoribosylaminoimidazolecarboxamide formyltransferase: purH.
- 10-Formyltetrahydrofolate <=> Tetrahydrofolate. 10-Formyltetrahydrofolate + 1-(5'-Phosphoribosyl)-5-amino-4-imidazolecarboxamide <=> Tetrahydrofolate + 1-(5'-Phosphoribosyl)-5-formamido-4-imidazolecarboxamide (R04560, EC 2.1.2.3). Catalysed by phosphoribosylglycinamide/phosphoribosylaminoimidazolecarboxamide formyltransferase: purH.
- Folate => Tetrahydrofolate. Tetrahydrofolate + 2 NAD+ <=> Folate + 2 NADH + 2 H+ (R00937, EC 1.5.1.3). Catalysed by dihydrofolate reductase: DU502_12075.
- Folate => Tetrahydrofolate. Tetrahydrofolate + 2 NADP+ <=> Folate + 2 NADPH + 2 H+ (R00940, EC 1.5.1.3). Catalysed by dihydrofolate reductase: DU502_12075.
- Folate <=> Dihydrofolate. Dihydrofolate + NAD+ <=> Folate + NADH + H+ (R02235, EC 1.5.1.3). Catalysed by dihydrofolate reductase: DU502_12075.
- Folate <=> Dihydrofolate. Dihydrofolate + NADP+ <=> Folate + NADPH + H+ (R02236, EC 1.5.1.3). Catalysed by dihydrofolate reductase: DU502_12075.

Name of this pathway: One carbon pool by folate - Haloplanus aerogenes
KEGG pathway haer00670
Class: Metabolism > Metabolism of cofactors and vitamins

Modules complete in this genome
- C1-unit interconversion, prokaryotes (M00140)
- Glycine cleavage system (M00621)
